Organism: Nitrincola lacisaponensis. Proteins placed by automatic annotation (unreviewed entries).

Member: lipid IVA 3-deoxy-D-manno-octulosonic acid transferase (EC 2.4.99.12). Genes: ADINL_0708 (A0A063Y5R7)
  lipid IVA (E. coli) + CMP-3-deoxy-beta-D-manno-octulosonate = alpha-Kdo-(2->6)-lipid IVA (E. coli) + CMP + H(+) [RHEA:28066]

Pathway: LPS core biosynthesis (bacterial outer membrane biogenesis) in Nitrincola lacisaponensis.
